Organism: Lotus japonicus
Source: MapMan bin assignment (MapMan store resource 543)

Genes assigned to this bin (1):
- rpl36 (50S ribosomal protein L36)

MapMan bin: Protein biosynthesis > organelle machinery > plastidial ribosome biogenesis > large ribosomal subunit proteome > component bL36c
Identifier: 17.6.2.2.31
Parent bin: Protein biosynthesis > organelle machinery > plastidial ribosome biogenesis > large ribosomal subunit proteome
